A KEGG organism pathway
Organism: Pseudolactococcus raffinolactis (Prokaryotes > Bacteria > Bacilli > Pseudolactococcus)
Projected from a reference pathway through KEGG orthologs, so not all of it need apply to this organism.

[Reactions]
* CDP-choline + (FucNAc4N)1 (GalNAc)2 (Glc)1 (Rib-ol)1 (P)1 (PP-Und)1 => (Cho)1 (FucNAc4N)1 (GalNAc)2 (Glc)1 (Rib-ol)1 (P)2 (PP-Und)1. CDP-choline + G13199 <=> CMP + G13200 (R12821, EC 2.7.8.-). Catalysed by lipopolysaccharide cholinephosphotransferase: CMV25_06170.
* di-trans,poly-cis-Undecaprenyl diphosphate => di-trans,poly-cis-Undecaprenyl phosphate. di-trans,poly-cis-Undecaprenyl diphosphate + H2O <=> di-trans,poly-cis-Undecaprenyl phosphate + Orthophosphate (R05627, EC 3.6.1.27). Catalysed by undecaprenyl-diphosphatase: CMV25_03600; undecaprenyl-diphosphatase: CMV25_05265.
* D-Alanine + (DAG)1 (Glc)2 (GlcNAc)1 (Gro)2 (*)1 (P)2 => (Ala)1 (DAG)1 (Glc)2 (GlcNAc)1 (Gro)2 (*)1 (P)2. ATP + D-Alanine + G13185 <=> AMP + Diphosphate + G13186 (R12812, EC 6.1.1.13). Catalysed by D-alanine--poly(phosphoribitol) ligase subunit 1: dltA (CMV25_10560); membrane protein involved in D-alanine export: dltB (CMV25_10565); D-alanine transfer protein: dltD (CMV25_10575); D-alanine--poly(phosphoribitol) ligase subunit 2: dltC (CMV25_10570).
* D-Alanine + (DAG)1 (Gal)2 (Glc)1 (Gro)2 (*)1 (P)2 => (Ala)1 (DAG)1 (Gal)2 (Glc)1 (Gro)2 (*)1 (P)2. ATP + D-Alanine + G13192 <=> AMP + Diphosphate + G13193 (R12904, EC 6.1.1.13). Catalysed by D-alanine--poly(phosphoribitol) ligase subunit 1: dltA; membrane protein involved in D-alanine export: dltB; D-alanine transfer protein: dltD; D-alanine--poly(phosphoribitol) ligase subunit 2: dltC.
* UDP-N-acetyl-D-glucosamine + di-trans,poly-cis-Undecaprenyl phosphate => N-Acetyl-alpha-D-glucosaminyl-diphospho-ditrans,octacis-undecaprenol. UDP-N-acetyl-D-glucosamine + di-trans,poly-cis-Undecaprenyl phosphate <=> N-Acetyl-alpha-D-glucosaminyl-diphospho-ditrans,octacis-undecaprenol + UMP (R12859, EC 2.7.8.33). Catalysed by UDP-GlcNAc:undecaprenyl-phosphate/decaprenyl-phosphate GlcNAc-1-phosphate transferase: CMV25_02370.
* D-Alanine + alpha-Glycosylated WTA => (Ala)1 (Glc)1 (GlcNAc)1 (Gro)2 (ManNAc)1 (*)1 (P)2 (PP-Und)1. ATP + D-Alanine + alpha-Glycosylated WTA <=> AMP + Diphosphate + G13180 (R12863, EC 6.1.1.13). Catalysed by D-alanine--poly(phosphoribitol) ligase subunit 1: dltA; membrane protein involved in D-alanine export: dltB; D-alanine transfer protein: dltD; D-alanine--poly(phosphoribitol) ligase subunit 2: dltC.
* D-Alanine + beta-Glycosylated WTA => (Ala)1 (Glc)1 (GlcNAc)1 (Gro)1 (ManNAc)1 (Rib-ol)2 (*)1 (P)3 (PP-Und)1. ATP + D-Alanine + beta-Glycosylated WTA <=> AMP + Diphosphate + G13171 (R12867, EC 6.1.1.13). Catalysed by D-alanine--poly(phosphoribitol) ligase subunit 1: dltA; membrane protein involved in D-alanine export: dltB; D-alanine transfer protein: dltD; D-alanine--poly(phosphoribitol) ligase subunit 2: dltC.
* D-Alanine + alpha-O-GlcNAcylated WTA => (Ala)1 (GlcNAc)2 (Gro)2 (ManNAc)1 (Rib-ol)1 (*)1 (P)3 (PP-Und)1. ATP + D-Alanine + alpha-O-GlcNAcylated WTA <=> AMP + Diphosphate + G13175 (R12871, EC 6.1.1.13). Catalysed by D-alanine--poly(phosphoribitol) ligase subunit 1: dltA; membrane protein involved in D-alanine export: dltB; D-alanine transfer protein: dltD; D-alanine--poly(phosphoribitol) ligase subunit 2: dltC.
* D-Alanine + beta-O-GlcNAcylated WTA => (Ala)1 (GlcNAc)2 (Gro)2 (ManNAc)1 (Rib-ol)1 (*)1 (P)3 (PP-Und)1. ATP + D-Alanine + beta-O-GlcNAcylated WTA <=> AMP + Diphosphate + G13177 (R12873, EC 6.1.1.13). Catalysed by D-alanine--poly(phosphoribitol) ligase subunit 1: dltA; membrane protein involved in D-alanine export: dltB; D-alanine transfer protein: dltD; D-alanine--poly(phosphoribitol) ligase subunit 2: dltC.
* D-Alanine + (GlcNAc)2 (Gro)2 (ManNAc)1 (Rib-ol)1 (*)1 (P)3 (PP-Und)1 => (Ala)1 (GlcNAc)2 (Gro)2 (ManNAc)1 (Rib-ol)1 (*)1 (P)3 (PP-Und)1. ATP + D-Alanine + G13178 <=> AMP + Diphosphate + G13179 (R12875, EC 6.1.1.13). Catalysed by D-alanine--poly(phosphoribitol) ligase subunit 1: dltA; membrane protein involved in D-alanine export: dltB; D-alanine transfer protein: dltD; D-alanine--poly(phosphoribitol) ligase subunit 2: dltC.
* Phosphatidylglycerol + Glc2-DAG => GroP-Glc2DAG. Phosphatidylglycerol + Glc2-DAG <=> 1,2-Diacyl-sn-glycerol + GroP-Glc2DAG (R12900, EC 2.7.8.20). Catalysed by lipoteichoic acid synthase: CMV25_09665.
* Phosphatidylglycerol + GroP-Glc2DAG => Polyglycerolphosphate lipoteichoic acid. n Phosphatidylglycerol + GroP-Glc2DAG <=> n 1,2-Diacyl-sn-glycerol + Polyglycerolphosphate lipoteichoic acid (R12901). Catalysed by lipoteichoic acid synthase: CMV25_09665.
* UDP-D-glucose + 1,2-Diacyl-sn-glycerol => alpha-Glc-DAG. UDP-D-glucose + 1,2-Diacyl-sn-glycerol <=> UDP + alpha-Glc-DAG (R12902, EC 2.4.1.337). Catalysed by 1,2-diacylglycerol 3-alpha-glucosyltransferase: CMV25_05785.
* Phosphatidylglycerol + GroP-Gal-Glc-DAG => Polyglycerolphosphate lipoteichoic acid. n Phosphatidylglycerol + GroP-Gal-Glc-DAG <=> n 1,2-Diacyl-sn-glycerol + Polyglycerolphosphate lipoteichoic acid (R12813). Catalysed by lipoteichoic acid synthase: CMV25_09665.

[Other genes on the map]
* CMV25_08860: hypothetical protein [K01005; EC 2.7.8.-]
* CMV25_08900: transporter [K01005; EC 2.7.8.-]
* CMV25_09065: transcriptional regulator [K01005; EC 2.7.8.-]

This pathway is Teichoic acid biosynthesis - Pseudolactococcus raffinolactis.
KEGG pathway lrn00552
Class: Metabolism > Glycan biosynthesis and metabolism
